Type IVB secretion/DNA transfer system in endosymbiont of Bathymodiolus septemdierum Myojin knoll

Genome GCF_001547755.1 (Gammaproteobacteria); 1 of 7 orthologous groups present.

- DotG, Type IVB secretion/DNA transfer system protein DotG/IcmE, contains pentapeptide repeats (COG1357): BSEPE_RS04080 (WP_066044390.1, 298 aa), BSEPE_RS07610 (WP_066045838.1, 343 aa)
Not found in this genome: DotC (COG6034), DotD (COG6035), DotE (COG6036), DotF (COG6037), DotH (COG6038), DotN (COG6039)
